A KEGG organism pathway
Organism: Magnetovirga frankeli (Prokaryotes > Bacteria > other Gammaproteobacteria > Magnetovirga)
Derived from the reference map by orthology, which does not show that the pathway is active here.
Only part of this genome's gene assignments is listed here.

Interactions and regulation (reference wiring, genes placed by orthology)
moaD binds moeB.
dsrH activates tusC.
tusD activates tusC.

Genes
thiS (D5125_15205): sulfur carrier protein [K03154]
moaD (D5125_08765): sulfur-carrier protein [K03636]
moaC (D5125_09450): cyclic pyranopterin monophosphate synthase [K03637; EC 4.6.1.17]
moaB (D5125_08755): molybdopterin adenylyltransferase [K03638; EC 2.7.7.75]
moaA (D5125_08740): GTP 3',8-cyclase [K03639; EC 4.1.99.22]
tusD (D5125_09865): tRNA 2-thiouridine synthesizing protein D [K07235; EC 2.8.1.-]
tusC (D5125_09870): tRNA 2-thiouridine synthesizing protein C [K07236]
dsrH (D5125_09875): tRNA 2-thiouridine synthesizing protein B [K07237]
moeB (D5125_08590): molybdopterin-synthase adenylyltransferase [K21029; EC 2.7.7.80]

This pathway is Sulfur relay system - Magnetovirga frankeli.
KEGG pathway mfra04122
Class: Genetic Information Processing > Folding, sorting and degradation
